Complex: Predicted complex BMP10-HMG20A-SFMBT1
Organism: Homo sapiens
Complex Portal accession: CPX-18446

Components:
- BMP10 (Bone morphogenetic protein 10, UniProt O95393)
- HMG20A (High mobility group protein 20A, UniProt Q9NP66)
- SFMBT1 (Scm-like with four MBT domains protein 1, UniProt Q9UHJ3)

hu.MAP: huMAP3_08955.1
Evidence: machine learning method evidence used in automatic assertion (ECO:0008004)